MapMan bin: Carbohydrate metabolism > oligosaccharide metabolism > raffinose alpha-galactosidase
Species: Lactuca sativa
Database: MapMan bin assignment (PLAZA 5.0)
Identifier: 3.4.4
Parent bin: Carbohydrate metabolism > oligosaccharide metabolism

Genes assigned to this bin (1):
- Lsat_1_v5_gn_5_162541
